Chemical carcinogenesis - reactive oxygen species - Galeopterus variegatus (Sunda flying lemur)
KEGG pathway gvr05208
Organism: Galeopterus variegatus (Sunda flying lemur) (Eukaryotes > Animals > Mammals > Dermoptera)
Genes are placed on KEGG's reference pathway by orthology. The organism may not use every step.
Class: Human Diseases > Cancer: overview

It is well established that cancer is a multi-step process which involves initiation, promotion and progression. Chemical carcinogens can alter any of these processes to induce their carcinogenic effects. In the majority of instances, chemical carcinogens, directly or after xenobiotic metabolism, induce DNA damage and act in a 'genotoxic' manner. There is, however, a group of carcinogens that induce cancer via nongenotoxic mechanisms. The biochemical modes of action for nongenotoxic carcinogens are diverse, one example of which is induction of oxidative stress. Trace metals and organic xenobiotics are typical classes of environmental pollutants with prooxidant effects. Trace metals generate reactive oxygen species (ROS) depending on their ability to lose electrons and catalyze Haber Weiss and Fenton reactions. ROS are also generated due to induction of various cytochrome P450 isoenzymes during detoxification of chemical carcinogens. Increased ROS generation often has been linked to DNA damage that can lead to mutations and may, therefore, play an important role in the initiation and progression of multistage carcinogenesis. Besides causing DNA damage, ROS further induce multiple intracellular signaling pathways, notably NF-kappa B, JNK/SAPK/p38, as well as Erk/MAPK. These signaling routes can lead to transcriptional induction of target genes that could promote proliferation or confer apoptosis resistance to exposed cells.

Interactions and regulation (reference wiring, genes placed by orthology):
* Methanearsonous acid inhibits SDHA/SDHB/SDHD and COX3 group (COX3, COX1, COX2, COX7A2L, 103586635 [COX4], 103594089 [COX4], 103603975 [COX5A], 103586621 [COX5B], 103587800 [COX6A], 103601446 [COX6B], 103606739 [COX6B], 103591773 [COX7A], 103592799 [COX7A], 103593735 [COX7A], 103609950 [COX7B], 103610882 [COX8]).
* Dimethylarsinous acid inhibits SDHA/SDHB/SDHD.
* Cadmium inhibits CYTB group (CYTB, 103600935 [UQCRFS1], 103589664 [CYC1], 103584920 [QCR1], 103603703 [QCR2], 103585471 [QCR6], 103586941 [QCR7], 103589608 [QCR8], 103592711 [QCR9], 103606023 [QCR10]).
* Cadmium indirectly represses expression of SOD1.
* DDT indirectly inhibits SOD1.
* Lead inhibits SOD1 and CAT.
* Benzo[a]pyrene activates AHR/103591489 [AHR].
* AHR/103591489 [AHR] induces expression of 103588057 [CYP1A1] and 103600797 [CYP1B1].
* 2,3,7,8-Tetrachlorodibenzodioxin activates AHR/103591489 [AHR].
* 2,2',4,4'-Tetrabromodiphenyl ether indirectly induces expression of the complex of NOX4 + 103585024 [CYBA].
* The complex of NOX4 + 103585024 [CYBA] activates Superoxide.
* 4-(N-Nitrosomethylamino)-1-(3-pyridyl)-1-butanone indirectly induces expression of the complex of 103585024 [CYBA] + NCF1 + NCF2 + NOX1.
* The complex of 103585024 [CYBA] + NCF1 + NCF2 + NOX1 activates Superoxide.
* EGF activates EGFR/103604776 [EGFR].
* EGFR/103604776 [EGFR] activates GRB2 and PIK3R3 group (PIK3R3, PIK3R2, PIK3R1, PIK3CD, PIK3CA, PIK3CB).
* GRB2 activates SOS2.
* SOS2 activates HRAS/KRAS/NRAS.
* HRAS/KRAS/NRAS activates BRAF/RAF1/ARAF and MAPK12 group (MAPK12, MAPK11, MAPK13, MAPK14).
* BRAF/RAF1/ARAF activates MAP2K1/MAP2K2 by phosphorylation.
* MAP2K1/MAP2K2 activates MAPK1/MAPK3 by phosphorylation.
* MAPK1/MAPK3 activates JUN/FOS.
* MAPK12 group activates JUN/FOS.
* PIK3R3 group activates RAC1.
* PIK3R3 group activates Phosphatidylinositol-3,4,5-trisphosphate.
* RAC1 activates the complex of 103585024 [CYBA] + NCF1 + NCF2 + NOX1.
* Phosphatidylinositol-3,4,5-trisphosphate inhibits PTEN by dephosphorylation.
* Phosphatidylinositol-3,4,5-trisphosphate activates AKT3 group (AKT3, AKT1, AKT2, 103605698 [AKT]) and PDPK1.
* AKT3 group inhibits FOXO3 and BAD by phosphorylation.
* PDPK1 activates AKT3 group by phosphorylation.
* HGF activates MET.
* MET activates PIK3R3 group and GRB2.
* Benzo[a]pyrene indirectly induces expression of the complex of 103585024 [CYBA] + NCF1 + NCF2 + NOX1.
* Reactive oxygen species inhibits PTEN, PTPN1, PTPRJ group (PTPRJ, ACP1, PTPN11, 103588094 [PTPN11]) and KEAP1.
* Reactive oxygen species activates MAP3K5, CHUK/IKBKB/IKBKG, PLD2/103609225 [PLD1_2], MAP3K14 and HIF1A.
* MAP3K5 activates MAP2K4/MAP2K7 and MAPK12 group.
* MAP2K4/MAP2K7 activates MAPK8 group (MAPK8, MAPK9, 103582610 [JNK], 103603521 [JNK]) by phosphorylation.
* MAPK8 group activates JUN/FOS.
* PTPN1 inhibits MET by dephosphorylation.
* PTPRJ group inhibits SRC and PTK2.
* SRC activates ABL1/ABL2.
* SRC activates PRKCD by phosphorylation.
* PRKCD activates PRKD2/PRKD3/PRKD1 by phosphorylation.
* PRKD2/PRKD3/PRKD1 activates CHUK/IKBKB/IKBKG.
* CHUK/IKBKB/IKBKG phosphorylates NFKBIA.
* ABL1/ABL2 activates PRKD2/PRKD3/PRKD1 by phosphorylation.
* MAP3K14 activates RELA/NFKB1.
* PLD2/103609225 [PLD1_2] activates PRKD2/PRKD3/PRKD1.
* KEAP1 inhibits NFE2L2.
* NFE2L2 induces expression of NQO1, HMOX1/103582640 [HMOX1] and AKR1A1 group (AKR1A1, 103602898 [AKR1C3], 103610229 [AKR1C3], 103610426 [AKR1C3], 103581518 [AKR1C4]).
* The complex of HIF1A + ARNT induces expression of VEGFA.

Genes:
* KEAP1 (103581203): kelch-like ECH-associated protein 1 [K10456]
* NDUFV3 (103581319): NADH dehydrogenase [ubiquinone] flavoprotein 3, mitochondrial isoform X1 [K03944]
* CAT (103581443): catalase [K03781; EC 1.11.1.6]
* 103581518: aldo-keto reductase family 1 member C1-like isoform X1 [K00037; EC 1.1.1.50, 1.1.1.357, 1.1.1.225]
* 103582610: mitogen-activated protein kinase 9-like isoform X1 [K04440; EC 2.7.11.24]
* 103582640: heme oxygenase 1-like [K00510; EC 1.14.14.18]
* NDUFB9 (103583202): NADH dehydrogenase [ubiquinone] 1 beta subcomplex subunit 9 [K03965]
* 103583638: uncharacterized protein LOC103583638 [K00799; EC 2.5.1.18]
* 103584460: NADH dehydrogenase (ubiquinone) 1 beta subcomplex subunit 4 [K03960]
* 103584920: ubiquinol-cytochrome c reductase core subunit 1 [K00414]
* SLC26A6 (103584923): solute carrier family 26 member 6 isoform X1 [K14704]
* NDUFS5 (103584995): NADH dehydrogenase [ubiquinone] iron-sulfur protein 5 [K03938]
* 103585024: cytochrome b-245, alpha polypeptide [K08009]
* SLC26A2 (103585046): sulfate transporter [K14701]
* PTPN1 (103585051): tyrosine-protein phosphatase non-receptor type 1 [K05696; EC 3.1.3.48]
* NDUFC2 (103585136): NADH dehydrogenase [ubiquinone] 1 subunit C2 isoform X1 [K03968]
* NDUFB7 (103585144): NADH dehydrogenase [ubiquinone] 1 beta subcomplex subunit 7 [K03963]
* ATP5PD (103585162): ATP synthase subunit d, mitochondrial isoform X1 [K02138]
* GRB2 (103585172): growth factor receptor-bound protein 2 [K04364]
* HIF1A (103585213): hypoxia-inducible factor 1-alpha [K08268]
* PDPK1 (103585343): 3-phosphoinositide-dependent protein kinase 1 isoform X1 [K06276; EC 2.7.11.1]
* PIK3R3 (103585463): LOW QUALITY PROTEIN: phosphatidylinositol 3-kinase regulatory subunit gamma [K02649]
* 103585471: ubiquinol-cytochrome c reductase subunit 6 [K00416]
* SOD1 (103585524): superoxide dismutase [Cu-Zn] [K04565; EC 1.15.1.1]
* 103585612: glutathione S-transferase Mu 1 [K00799; EC 2.5.1.18]
* 103585621: glutathione S-transferase Mu 1-like [K00799; EC 2.5.1.18]
* MAPK8 (103585627): mitogen-activated protein kinase 8 [K04440; EC 2.7.11.24]
* GSTM3 (103585630): glutathione S-transferase Mu 3 [K00799; EC 2.5.1.18]
* VEGFA (103585760): LOW QUALITY PROTEIN: vascular endothelial growth factor A [K05448]
* BAD (103586204): bcl2 antagonist of cell death [K02158]
* PIK3CD (103586572): phosphatidylinositol 4,5-bisphosphate 3-kinase catalytic subunit delta isoform isoform X1 [K00922; EC 2.7.1.153]
* NQO1 (103586589): NAD(P)H dehydrogenase [quinone] 1 [K00355; EC 1.6.5.2]
* 103586621: cytochrome c oxidase subunit 5b [K02265]
* 103586635: cytochrome c oxidase subunit 4 [K02263]
* NCF2 (103586642): neutrophil cytosol factor 2 isoform X1 [K08010]
* NDUFS7 (103586711): NADH dehydrogenase [ubiquinone] iron-sulfur protein 7, mitochondrial [K03940; EC 7.1.1.2]
* ATP5F1D (103586725): ATP synthase subunit delta, mitochondrial [K02134]
* NDUFB5 (103586777): NADH dehydrogenase [ubiquinone] 1 beta subcomplex subunit 5, mitochondrial [K03961]
* PIK3CA (103586784): phosphatidylinositol 4,5-bisphosphate 3-kinase catalytic subunit alpha isoform [K00922; EC 2.7.1.153]
* SLC25A6 (103586826): ADP/ATP translocase 3 [K05863]
* NDUFAB1 (103586913): acyl carrier protein, mitochondrial [K03955]
* 103586941: ubiquinol-cytochrome c reductase subunit 7 [K00417]
* PTK2 (103587023): focal adhesion kinase 1 isoform X1 [K05725; EC 2.7.10.2]
* 103587154: glutathione S-transferase theta-2B-like isoform X1 [K00799; EC 2.5.1.18]
* 103587155: glutathione S-transferase theta-4 [K00799; EC 2.5.1.18]
* 103587156: glutathione S-transferase theta-1-like [K00799; EC 2.5.1.18]
* 103587157: glutathione S-transferase theta-1 isoform X1 [K00799; EC 2.5.1.18]
* HGF (103587362): hepatocyte growth factor isoform X1 [K05460]
* ATP5MC1 (103587444): ATP synthase F(0) complex subunit C1, mitochondrial isoform X1 [K02128]
* MAPK12 (103587477): mitogen-activated protein kinase 12 isoform X1 [K04441; EC 2.7.11.24]
* MAPK11 (103587478): mitogen-activated protein kinase 11 isoform X1 [K04441; EC 2.7.11.24]
* MGST2 (103587634): microsomal glutathione S-transferase 2 [K00799; EC 2.5.1.18]
* SLC26A1 (103587760): sulfate anion transporter 1 [K14700]
* 103587800: cytochrome c oxidase subunit 6a [K02266]
* PIK3CB (103587883): phosphatidylinositol 4,5-bisphosphate 3-kinase catalytic subunit beta isoform [K00922; EC 2.7.1.153]
* COX7A2L (103587990): cytochrome c oxidase subunit 7a [K02270]
* 103588056: cytochrome P450 1A2 [K07409; EC 1.14.14.1]
* 103588057: cytochrome P450 1A1 [K07408; EC 1.14.14.1]
* 103588094: tyrosine-protein phosphatase non-receptor type 11-like [K07293; EC 3.1.3.48]
* NDUFA13 (103588127): NADH dehydrogenase [ubiquinone] 1 alpha subcomplex subunit 13 isoform X1 [K11353]
* PLD2 (103588418): phospholipase D2 [K01115; EC 3.1.4.4]
* EGF (103588497): pro-epidermal growth factor isoform X1 [K04357]
* CHUK (103588798): inhibitor of nuclear factor kappa-B kinase subunit alpha [K04467; EC 2.7.11.10]
* NDUFA5 (103588939): NADH dehydrogenase [ubiquinone] 1 alpha subcomplex subunit 5 [K03949]
* NCF1 (103588950): neutrophil cytosol factor 1 [K08011]
* ATP5PO (103589048): ATP synthase subunit O, mitochondrial [K02137]
* 103589264: voltage-dependent anion channel protein 3 [K15041]
* IKBKB (103589266): inhibitor of nuclear factor kappa-B kinase subunit beta [K07209; EC 2.7.11.10]
* SLC25A5 (103589291): ADP/ATP translocase 2 [K05863]
* LPO (103589310): lactoperoxidase isoform X1 [K12550; EC 1.11.1.7]
* NRAS (103589329): GTPase NRas [K07828]
* SOS2 (103589434): son of sevenless homolog 2 isoform X1 [K03099]
* ABL2 (103589503): Abelson tyrosine-protein kinase 2 isoform X1 [K08887; EC 2.7.10.2]
* 103589608: ubiquinol-cytochrome c reductase subunit 8 [K00418]
* 103589664: ubiquinol-cytochrome c reductase cytochrome c1 subunit [K00413]
* ATP5PB (103589884): ATP synthase F(0) complex subunit B1, mitochondrial [K02127]
* NDUFA8 (103589935): NADH dehydrogenase [ubiquinone] 1 alpha subcomplex subunit 8 [K03952]
* AKT3 (103590279): RAC-gamma serine/threonine-protein kinase [K04456; EC 2.7.11.1]
* ATP5F1A (103590559): ATP synthase subunit alpha, mitochondrial [K02132]
* RAF1 (103590618): RAF proto-oncogene serine/threonine-protein kinase [K04366; EC 2.7.11.1]
* NFE2L2 (103591057): nuclear factor erythroid 2-related factor 2 [K05638]
* NFKBIA (103591436): LOW QUALITY PROTEIN: NF-kappa-B inhibitor alpha [K04734]
* 103591489: aryl hydrocarbon receptor [K09093]
* 103591773: cytochrome c oxidase subunit 7a [K02270]
* NDUFA6 (103591833): NADH dehydrogenase [ubiquinone] 1 alpha subcomplex subunit 6 [K03950]
* MAP3K5 (103591967): mitogen-activated protein kinase kinase kinase 5 [K04426; EC 2.7.11.25]
* COXFA4 (103592075): NADH dehydrogenase [ubiquinone] 1 alpha subcomplex subunit 4 [K03948]
* MAPK1 (103592192): mitogen-activated protein kinase 1 [K04371; EC 2.7.11.24]
* AKR1A1 (103592245): alcohol dehydrogenase [NADP(+)] [K00002; EC 1.1.1.2]
* NDUFB11 (103592332): NADH dehydrogenase [ubiquinone] 1 beta subcomplex subunit 11, mitochondrial [K11351]
* JUN (103592390): transcription factor AP-1 [K04448]
* VDAC1 (103592400): voltage-dependent anion-selective channel protein 1 [K05862]
* 103592478: NADH dehydrogenase (ubiquinone) 1 subunit C1 [K03967]
* SRC (103592660): proto-oncogene tyrosine-protein kinase Src isoform X1 [K05704; EC 2.7.10.2]
* ATP5F1B (103592680): ATP synthase subunit beta, mitochondrial [K02133; EC 7.1.2.2]
* 103592711: ubiquinol-cytochrome c reductase subunit 9 [K00419]
* 103592799: cytochrome c oxidase subunit 7a [K02270]
* CBR1 (103592861): carbonyl reductase [NADPH] 1 [K00079; EC 1.1.1.184, 1.1.1.189, 1.1.1.197]
* PTEN (103592918): phosphatidylinositol 3,4,5-trisphosphate 3-phosphatase and dual-specificity protein phosphatase PTEN [K01110; EC 3.1.3.16, 3.1.3.48, 3.1.3.67]
* PRKD2 (103592985): serine/threonine-protein kinase D2 [K06070; EC 2.7.11.13]
* ATP5MC2 (103593064): ATP synthase F(0) complex subunit C2, mitochondrial isoform X1 [K02128]
* PTPN11 (103593281): tyrosine-protein phosphatase non-receptor type 11 [K07293; EC 3.1.3.48]
* EPHX3 (103593419): epoxide hydrolase 3 [K22368; EC 3.3.2.10]
* NDUFA9 (103593617): NADH dehydrogenase [ubiquinone] 1 alpha subcomplex subunit 9, mitochondrial [K03953]
* PIK3R2 (103593683): phosphatidylinositol 3-kinase regulatory subunit beta [K02649]
* 103593735: cytochrome c oxidase subunit 7a [K02270]
* GSTO2 (103593805): glutathione S-transferase omega-2 [K00799; EC 2.5.1.18]
* RAC1 (103594082): ras-related C3 botulinum toxin substrate 1 [K04392]
* 103594089: cytochrome c oxidase subunit 4 [K02263]
* ARAF (103594183): serine/threonine-protein kinase A-Raf [K08845; EC 2.7.11.1]
* NOX4 (103594290): NADPH oxidase 4 isoform X1 [K21423; EC 1.6.3.-]
* SDHD (103594389): succinate dehydrogenase [ubiquinone] cytochrome b small subunit, mitochondrial isoform X1 [K00237]
* NDUFB1 (103594734): NADH dehydrogenase [ubiquinone] 1 beta subcomplex subunit 1 [K03957]
* EGFR (103595295): epidermal growth factor receptor [K04361; EC 2.7.10.1]
* MGST3 (103595313): microsomal glutathione S-transferase 3 [K00799; EC 2.5.1.18]
* RELA (103595334): transcription factor p65 [K04735]
* SDHA (103595526): succinate dehydrogenase [ubiquinone] flavoprotein subunit, mitochondrial [K00234; EC 1.3.5.1]
* NDUFB8 (103595679): NADH dehydrogenase [ubiquinone] 1 beta subcomplex subunit 8, mitochondrial isoform X1 [K03964]
* MAP3K14 (103595998): mitogen-activated protein kinase kinase kinase 14 [K04466; EC 2.7.11.25]
* COXFA4L2 (103596097): NADH dehydrogenase [ubiquinone] 1 alpha subcomplex subunit 4-like 2 [K03948]
* MAP2K1 (103596129): dual specificity mitogen-activated protein kinase kinase 1 [K04368; EC 2.7.12.2]
* NDUFB2 (103596179): NADH dehydrogenase [ubiquinone] 1 beta subcomplex subunit 2, mitochondrial [K03958]
* BRAF (103596180): serine/threonine-protein kinase B-raf isoform X1 [K04365; EC 2.7.11.1]
* NDUFB4 (103596263): NADH dehydrogenase [ubiquinone] 1 beta subcomplex subunit 4 [K03960]
* AKT1 (103596384): RAC-alpha serine/threonine-protein kinase [K04456; EC 2.7.11.1]
* MAP2K7 (103596394): dual specificity mitogen-activated protein kinase kinase 7 isoform X1 [K04431; EC 2.7.12.2]
* NDUFS2 (103596554): NADH dehydrogenase [ubiquinone] iron-sulfur protein 2, mitochondrial isoform X1 [K03935; EC 7.1.1.2]
* SLC26A9 (103596762): solute carrier family 26 member 9 [K14706]
* NFKB1 (103597025): nuclear factor NF-kappa-B p105 subunit [K02580]
* NDUFS4 (103597123): NADH dehydrogenase [ubiquinone] iron-sulfur protein 4, mitochondrial [K03937]
* MET (103597189): hepatocyte growth factor receptor [K05099; EC 2.7.10.1]
* FOXO3 (103597242): forkhead box protein O3 [K09408]
* 103597330: NADH dehydrogenase (ubiquinone) Fe-S protein 5 [K03938]
* SLC25A31 (103597742): ADP/ATP translocase 4 [K05863]
* NDUFB10 (103597760): NADH dehydrogenase [ubiquinone] 1 beta subcomplex subunit 10 [K03966]
* NDUFS8 (103597992): NADH dehydrogenase [ubiquinone] iron-sulfur protein 8, mitochondrial [K03941; EC 7.1.1.2]
* NDUFV1 (103597995): NADH dehydrogenase [ubiquinone] flavoprotein 1, mitochondrial [K03942; EC 7.1.1.2]
* NDUFS6 (103598152): NADH dehydrogenase [ubiquinone] iron-sulfur protein 6, mitochondrial [K03939]
* AKT2 (103598325): RAC-beta serine/threonine-protein kinase isoform X1 [K04456; EC 2.7.11.1]
* PRKCD (103598537): protein kinase C delta type [K06068; EC 2.7.11.13]
* SDHB (103598851): succinate dehydrogenase [ubiquinone] iron-sulfur subunit, mitochondrial [K00235; EC 1.3.5.1]
* KRAS (103599501): GTPase KRas [K07827]
* NDUFA7 (103599762): NADH dehydrogenase [ubiquinone] 1 alpha subcomplex subunit 7 isoform X1 [K03951]
* EPHX1 (103600115): epoxide hydrolase 1 [K01253; EC 3.3.2.9]
* ACP1 (103600140): low molecular weight phosphotyrosine protein phosphatase isoform X1 [K14394; EC 3.1.3.2, 3.1.3.48]
* MAP2K2 (103600170): dual specificity mitogen-activated protein kinase kinase 2 isoform X1 [K04369; EC 2.7.12.2]
* MAP2K4 (103600274): dual specificity mitogen-activated protein kinase kinase 4 [K04430; EC 2.7.12.2]
* ARNT (103600278): aryl hydrocarbon receptor nuclear translocator isoform X1 [K09097]
* MAPK3 (103600324): mitogen-activated protein kinase 3 [K04371; EC 2.7.11.24]
* ATP5F1C (103600619): ATP synthase subunit gamma, mitochondrial isoform X1 [K02136]
* 103600797: cytochrome P450 1B1 [K07410; EC 1.14.14.1]
* NDUFS3 (103600926): NADH dehydrogenase [ubiquinone] iron-sulfur protein 3, mitochondrial [K03936; EC 7.1.1.2]
* 103600935: cytochrome b-c1 complex subunit Rieske, mitochondrial [K00411; EC 7.1.1.8]
* SOD2 (103601044): superoxide dismutase [Mn], mitochondrial [K04564; EC 1.15.1.1]
* NDUFA2 (103601439): NADH dehydrogenase [ubiquinone] 1 alpha subcomplex subunit 2 [K03946]
* 103601446: cytochrome c oxidase subunit 6b [K02267]
* MGST1 (103601973): microsomal glutathione S-transferase 1 [K00799; EC 2.5.1.18]
* SLC25A4 (103602232): ADP/ATP translocase 1 [K05863]
* NOX1 (103602394): NADPH oxidase 1 isoform X1 [K08008]
* NDUFA11 (103602496): NADH dehydrogenase [ubiquinone] 1 alpha subcomplex subunit 11 [K03956]
* 103602898: LOW QUALITY PROTEIN: dihydrodiol dehydrogenase 3-like [K04119; EC 1.1.1.51, 1.1.1.188, 1.1.1.213, 1.1.1.357]
* NDUFB6 (103603406): NADH dehydrogenase [ubiquinone] 1 beta subcomplex subunit 6 [K03962]
* NDUFA12 (103603478): NADH dehydrogenase [ubiquinone] 1 alpha subcomplex subunit 12 [K11352]
* 103603521: mitogen-activated protein kinase 10 [K04440; EC 2.7.11.24]
* 103603544: LOW QUALITY PROTEIN: cytochrome P450 2F5 [K07416; EC 1.14.14.1]
* PRKD3 (103603678): serine/threonine-protein kinase D3 [K06070; EC 2.7.11.13]
* 103603703: ubiquinol-cytochrome c reductase core subunit 2 [K00415]
* 103603975: cytochrome c oxidase subunit 5a [K02264]
* ATP5PF (103604170): ATP synthase-coupling factor 6, mitochondrial [K02131]
* IKBKG (103604367): NF-kappa-B essential modulator [K07210]
* PRKD1 (103604493): serine/threonine-protein kinase D1 [K06070; EC 2.7.11.13]
* 103604776: epidermal growth factor receptor-like [K04361; EC 2.7.10.1]
* NDUFV2 (103605247): NADH dehydrogenase [ubiquinone] flavoprotein 2, mitochondrial [K03943; EC 7.1.1.2]
* GSTO1 (103605422): glutathione S-transferase omega-1 [K00799; EC 2.5.1.18]
* 103605424: glutathione S-transferase omega-2-like [K00799; EC 2.5.1.18]
* VDAC2 (103605434): voltage-dependent anion-selective channel protein 2 [K15040]
* NDUFA1 (103605455): NADH dehydrogenase [ubiquinone] 1 alpha subcomplex subunit 1 [K03945]
* HMOX1 (103605520): heme oxygenase 1 [K00510; EC 1.14.14.18]
* ATP5MC3 (103605536): ATP synthase F(0) complex subunit C3, mitochondrial [K02128]
* 103605698: RAC-gamma serine/threonine-protein kinase-like [K04456; EC 2.7.11.1]
* FOS (103605891): proto-oncogene c-Fos [K04379]
* ABL1 (103605912): tyrosine-protein kinase ABL1 [K06619; EC 2.7.10.2]
* 103606023: ubiquinol-cytochrome c reductase subunit 10 [K00420]
* AHR (103606115): aryl hydrocarbon receptor [K09093]
* EPHX4 (103606211): epoxide hydrolase 4 [K22369; EC 3.3.-.-]
* NDUFB3 (103606578): NADH dehydrogenase [ubiquinone] 1 beta subcomplex subunit 3 [K03959]
* MAPK9 (103606635): mitogen-activated protein kinase 9 isoform X1 [K04440; EC 2.7.11.24]
* 103606739: cytochrome c oxidase subunit 6b [K02267]
* EPHX2 (103606837): bifunctional epoxide hydrolase 2 [K08726; EC 3.3.2.10, 3.1.3.76]
* NDUFA3 (103606874): NADH dehydrogenase [ubiquinone] 1 alpha subcomplex subunit 3 [K03947]
* NDUFS1 (103607103): NADH-ubiquinone oxidoreductase 75 kDa subunit, mitochondrial [K03934; EC 7.1.1.2]
* MAPK13 (103607428): mitogen-activated protein kinase 13 isoform X1 [K04441; EC 2.7.11.24]
* MAPK14 (103607442): mitogen-activated protein kinase 14 isoform X1 [K04441; EC 2.7.11.24]
* 103607466: NADH dehydrogenase [ubiquinone] flavoprotein 2, mitochondrial-like [K03943; EC 7.1.1.2]
* PPIF (103607906): peptidyl-prolyl cis-trans isomerase F, mitochondrial [K09565; EC 5.2.1.8]
* NDUFC1 (103608283): NADH dehydrogenase [ubiquinone] 1 subunit C1, mitochondrial [K03967]
* PIK3R1 (103608454): phosphatidylinositol 3-kinase regulatory subunit alpha isoform X1 [K02649]
* ATP5F1E (103608876): ATP synthase subunit epsilon, mitochondrial [K02135]
* 103609025: glutathione S-transferase A2 isoform X1 [K00799; EC 2.5.1.18]
* 103609225: phospholipase D1 [K01115; EC 3.1.4.4]
* GSTA4 (103609252): glutathione S-transferase A4 isoform X1 [K00799; EC 2.5.1.18]
* 103609289: cytochrome P450 2E1 isoform X1 [K07415; EC 1.14.14.-]
* PTPRJ (103609569): receptor-type tyrosine-protein phosphatase eta [K05698; EC 3.1.3.48]
* NDUFA10 (103609893): NADH dehydrogenase [ubiquinone] 1 alpha subcomplex subunit 10, mitochondrial [K03954]
* 103609950: cytochrome c oxidase subunit 7b [K02271]
* 103610229: prostaglandin-E(2) 9-reductase-like [K04119; EC 1.1.1.51, 1.1.1.188, 1.1.1.213, 1.1.1.357]
* 103610426: aldo-keto reductase family 1 member C3 homolog [K04119; EC 1.1.1.51, 1.1.1.188, 1.1.1.213, 1.1.1.357]
* HRAS (103610513): GTPase HRas isoform X1 [K02833]
* 103610882: cytochrome c oxidase subunit 8 [K02273]
* ND4 (804968): NADH dehydrogenase subunit 4 [K03881; EC 7.1.1.2]
* COX2 (804969): cytochrome c oxidase subunit II [K02261]
* ND6 (804970): NADH dehydrogenase subunit 6 [K03884; EC 7.1.1.2]
* ND3 (804971): NADH dehydrogenase subunit 3 [K03880; EC 7.1.1.2]
* ND4L (804972): NADH dehydrogenase subunit 4L [K03882; EC 7.1.1.2]
* ATP8 (804973): ATP synthase F0 subunit 8 [K02125]
* ATP6 (804974): ATP synthase F0 subunit 6 [K02126]
* COX1 (804975): cytochrome c oxidase subunit I [K02256; EC 7.1.1.9]
* CYTB (804976): cytochrome b [K00412]
* COX3 (804977): cytochrome c oxidase subunit III [K02262]
* ND1 (804978): NADH dehydrogenase subunit 1 [K03878; EC 7.1.1.2]
* ND2 (804979): NADH dehydrogenase subunit 2 [K03879; EC 7.1.1.2]
* ND5 (804980): NADH dehydrogenase subunit 5 [K03883; EC 7.1.1.2]

Compounds on the reference map, across all species:
H2O; NAD+; NADPH; NADP+; Oxygen; S-Adenosyl-L-methionine; S-Adenosyl-L-homocysteine; Iron; Hydrogen peroxide; Glutathione; Copper; Acetaldehyde; Glutathione disulfide; Phenol; Nickel; Ethanol; p-Benzoquinone; Hydroquinone; Superoxide; Estradiol-17beta; Benzene; Cadmium; Benzene oxide; p-Benzosemiquinone; Pentachlorophenol; Benzene-1,2,4-triol; Tetrachlorohydroquinone; N-Hydroxy-4-aminobiphenyl; DDT; 2-Hydroxyestradiol; Semiquinone; Phosphatidylinositol-3,4,5-trisphosphate; Chromium; Arsenic; Lead; Methylarsonate; Methanearsonous acid; Cacodylate; Benzo[a]pyrene; 2,3,7,8-Tetrachlorodibenzodioxin; 4-Aminobiphenyl; 4-Hydroxy-17beta-estradiol; Benzo[a]pyrene-7,8-oxide; Benzo[a]pyrene-7,8-dihydrodiol; 2-Amino-1-methyl-6-phenylimidazo[4,5-b]pyridine; 4-(N-Nitrosomethylamino)-1-(3-pyridyl)-1-butanone; Hydroxyl radical; 2,2',4,4'-Tetrabromodiphenyl ether; Chloranil; Cobalt; Dimethylarsinous acid; 4-Nitrosobiphenyl; Hydronitroxide radical; Benzo[a]pyrene-7,8-diol; Benzo[a]pyrene-7,8-dione; 17beta-Estradiol-2,3-quinone; Reactive oxygen species

Related pathways:
* Oxidative phosphorylation; Metabolism of xenobiotics by cytochrome P450; MAPK signaling pathway; NF-kappa B signaling pathway; HIF-1 signaling pathway; PI3K-Akt signaling pathway; VEGF signaling pathway; Chemical carcinogenesis - receptor activation; Renal cell carcinoma; Prostate cancer; Bladder cancer; Acute myeloid leukemia; Small cell lung cancer; Non-small cell lung cancer; Breast cancer; Hepatocellular carcinoma
